Organism: Chryseolinea serpens. Proteins placed by automatic annotation (unreviewed entries).

Sub-pathway: UDP-alpha-D-glucuronate from UDP-alpha-D-glucose
Step 1 of 1: UDP-glucose 6-dehydrogenase (EC 1.1.1.22). Genes: SAMN04488109_6489 (A0A1M5XG82)
  UDP-alpha-D-glucose + 2 NAD(+) + H2O = UDP-alpha-D-glucuronate + 2 NADH + 3 H(+) [RHEA:23596]

Pathway: UDP-alpha-D-glucuronate biosynthesis (nucleotide-sugar biosynthesis) in Chryseolinea serpens.
